A KEGG organism pathway
Organism: Magnolia sinica (Eukaryotes > Plants > other Core angiosperms > Magnolia family)
Derived from the reference map by orthology, which does not show that the pathway is active here.

Genes
* 131231909: histone-lysine N-methyltransferase EZ3 isoform X1 [K11430; EC 2.1.1.356]
* 131221469: polycomb group protein FIE1 isoform X1 [K11462]
* 131220786: histone-binding protein MSI1 [K10752]
* 131237146: histone-binding protein MSI1-like [K10752]
* 131222792: WD-40 repeat-containing protein MSI4-like [K10752]
* 131244333: WD-40 repeat-containing protein MSI1-like [K10752]
* 131239657: probable UDP-N-acetylglucosamine--peptide N-acetylglucosaminyltransferase SEC isoform X1 [K09667; EC 2.4.1.255]
* 131243930: probable UDP-N-acetylglucosamine--peptide N-acetylglucosaminyltransferase SPINDLY isoform X1 [K09667; EC 2.4.1.255]
* 131241341: putative E3 ubiquitin-protein ligase RING1a isoform X1 [K10695; EC 2.3.2.27]
* 131223899: ubiquitin-conjugating enzyme E2-17 kDa isoform X1 [K06689; EC 2.3.2.23]
* 131256048: ubiquitin-conjugating enzyme E2 28-like [K06689; EC 2.3.2.23]
* 131257733: ubiquitin-conjugating enzyme E2 5A-like [K06689; EC 2.3.2.23]
* 131257750: ubiquitin-conjugating enzyme E2 28-like isoform X1 [K06689; EC 2.3.2.23]
* 131241293: ubiquitin-conjugating enzyme E2-17 kDa [K06689; EC 2.3.2.23]
* 131243530: ubiquitin-conjugating enzyme E2 28-like [K06689; EC 2.3.2.23]
* 131239567: ubiquitin carboxyl-terminal hydrolase 2-like isoform X1 [K11844; EC 3.4.19.12]
* 131219283: SKP1-like protein 1A [K03094]
* 131219284: SKP1-like protein 1A [K03094]
* 131219286: SKP1-like protein 1A [K03094]
* 131219472: SKP1-like protein 1B [K03094]
* 131219474: SKP1-like protein 1A [K03094]
* 131249970: SKP1-like protein 1A [K03094]
* 131251949: SKP1-like protein 1A [K03094]
* 131228203: SKP1-like protein 11 [K03094]
* 131257822: SKP1-like protein 1A [K03094]
* 131228938: SKP1-like protein 1A [K03094]
* 131243535: SKP1-like protein 1A [K03094]
* 131218468: SKP1-like protein 1A [K03094]
* 131249167: ubiquitin C-terminal hydrolase 12 isoform X1 [K11838; EC 3.4.19.12]
* 131232742: ubiquitin C-terminal hydrolase 12-like isoform X1 [K11838; EC 3.4.19.12]
* 131248083: casein kinase II subunit beta-1-like isoform X1 [K03115]
* 131239209: putative casein kinase II subunit beta-4 isoform X1 [K03115]
* 131233543: casein kinase II subunit beta-1-like isoform X1 [K03115]
* 131246480: putative casein kinase II subunit beta-4 isoform X1 [K03115]
* 131248678: protein TRANSPARENT TESTA GLABRA 1 [K11805]
* 131246491: WD repeat-containing protein LWD1 [K11805]
* 131250885: uncharacterized protein LOC131250885 isoform X1 [K14827]
* 131237771: probable histone acetyltransferase HAC-like 1 [K04498; EC 2.3.1.48]
* 131217689: histone acetyltransferase HAC1-like isoform X1 [K04498; EC 2.3.1.48]
* 131252904: transcription factor-like protein DPB [K04683]
* 131230380: transcription factor-like protein DPB [K04683]
* 131243670: transcription factor-like protein DPB [K04683]
* 131243672: transcription factor-like protein DPB [K04683]
* 131244258: transcription factor-like protein DPB [K04683]
* 131222608: COMPASS-like H3K4 histone methylase component WDR5B [K14963]
* 131228704: COMPASS-like H3K4 histone methylase component WDR5A [K14963]
* 131237905: histone deacetylase 6 isoform X1 [K06067; EC 3.5.1.98]
* 131251245: histone deacetylase 9 [K06067; EC 3.5.1.98]
* 131230642: histone deacetylase 19 isoform X1 [K06067; EC 3.5.1.98]

The pathway described above: Polycomb repressive complex - Magnolia sinica
KEGG pathway msin03083
Class: Genetic Information Processing > Chromosome
